A KEGG organism pathway
Organism: Erwinia amylovora ATCC 49946 (Prokaryotes > Bacteria > Enterobacteria > Erwinia)
The steps and any description are KEGG's general ones. This genome's genes are matched to them by orthology.

Genes
- ddpX (EAM_2736): D-alanyl-D-alanine dipeptidase [K08641; EC 3.4.13.22]
- ddlB (EAM_0700): D-alanine--D-alanine ligase [K01921; EC 6.3.2.4]
- dadX (EAM_1943): Alanine racemase, catabolic [K01775; EC 5.1.1.1]
- murF (EAM_0694): UDP-N-acetylmuramoyl-tripeptide--D-alanyl-D-alanine ligase [K01929; EC 6.3.2.10]
- mraY (EAM_0695): Phospho-N-acetylmuramoyl-pentapeptide-transferase [K01000; EC 2.7.8.13]
- murG (EAM_0698): UDP-N-acetylglucosamine--N-acetylmuramyl-(pentapeptide) pyrophosphoryl-undecaprenol N-acetylglucosamine transferase [K02563; EC 2.4.1.227]

This pathway is Vancomycin resistance - Erwinia amylovora ATCC 49946.
KEGG pathway eay01502
Class: Human Diseases > Drug resistance: antimicrobial

Vancomycin (VCM) is a glycopeptide antibiotic agent that inhibits the synthesis of peptidolgycan in the production of bacterial cell walls. It is active in most Gram-positive bacteria and acts by binding to the D-Ala-D-Ala C-terminus of pentapeptide, thus blocking the addition of subunits to the peptidoglycan backbone. The resistance to VCM was first described among enterococci in the late 1980s in Europe. Subsequently, vancomycin-resistant enteococci (VRE) have been observed in many countries. The genes encoding resistance are carried on plasmids that can tranfer themselves from cell to cell and on tranponsons that can jump from plamids to the chromosome. Up to now, at least six resistance operon types are characterized, namely VanA, VanB, VanC, VanD, VanE and VanG. The VanA and VanB operons are detected on plasmids or in the chromosome, whereas the rest are found in the chromosome. In addition, Streptomyces, which is non-pathogenic, non-glycopeptide-producing actinomycete, also shows high-level resistance to VCM. In Streptomyces, novel genes (vanK and vanJ) are characterized with no counterparts found in the resistance clusters of pathogenic bacteria. The expression of vancomycin resistance pathway is induced by the VanS-VanR two component system, and D-Ala-D-Lac or D-Ala-D-Ser dipsipeptides are formed in place of D-Ala-D-Ala dipeptide. Thus, VCM cannot bind to pentadepsipeptide[D-Lac] or pentadepsipeptide[D-Ser]. The D-Ala-D-Lac variation shows high levels of resistance to VCM, especially in VanA type, wheras the D-Ala-D-Ser variation shows low levels of resistance. The modified pepidoglycan can interact with cross-linking enzymes (PBPs), thus cell wall is successfully formed.
